# Protein homeostasis > proteolysis > metallopeptidase activities > FtsH endopeptidase activities > FtsH mitochondrial protease complexes > FtsH3/10 matrix-AAA protease heterodimers > component Fts3/10

Organism: Vanilla planifolia
Source: MapMan bin assignment (PLAZA 5.0)

Genes assigned to this bin (1):
- HPP92_000807

Identifier: 19.4.5.8.1.2.1
Parent bin: Protein homeostasis > proteolysis > metallopeptidase activities > FtsH endopeptidase activities > FtsH mitochondrial protease complexes > FtsH3/10 matrix-AAA protease heterodimers
